Class I peroxisomal membrane protein import

Organism: Rattus norvegicus
Source: Reactome R-RNO-9603798; GO: protein import into peroxisome membrane (GO:0045046)

Inferred computationally, by protein orthology, from the curated human pathway; names of forms and residue numbers follow that pathway's proteins.

PMID: 12924628, 16717127, 15007061, 28146471, 25517356, 16980692, 17069900, 16895967, 26392202, 26408931, 20554521, 25062251, 28325759, 25903784, 19114594, 10430017, 21102411, 21768384, 18174172, 25177298, 26434995, 26572236, 25002403, 16280322

Part of: Protein localization

Steps in order:

(1) PEX19 binds class I peroxisomal membrane proteins
Equation: Class I Peroxisomal Membrane Proteins + PEX19 {S-farnesyl-L-cysteine at 296} -> PEX19:class I PMP
Location: cytosol
Where:
  Class I Peroxisomal Membrane Proteins = any of ABCD1, ABCD2, ABCD3, ACBD5, ALDH3A2-2 (Aldh3a2), ATAD1, FIS1, GDAP1, PEX12, PEX13, PEX14, PEX16, B2GUZ4, PXMP2, PXMP4, PEX11B, PEX2
  PEX19:class I PMP = complex of Class I Peroxisomal Membrane Proteins, PEX19 {S-farnesyl-L-cysteine at 296}
PMID: 28281558, 20531392, 11883941, 15713480, 18782765, 16980692, 10704444, 17069900, 26777132, 11402059, 11453642, 28325759, 11590176, 23628762, 15781447, 9418908, 23460677, 14709540, 11390669, 16280322, 16791427, 12751901
Leads to: step 2

(2) PEX19:class I PMP binds PEX3
Equation: PEX3 [peroxisomal membrane] + PEX19:class I PMP [cytosol] -> PEX3:PEX19:class I PMP [peroxisomal membrane]
Where:
  PEX3:PEX19:class I PMP = complex of PEX3, PEX19:class I PMP
PMID: 12924628, 15007061, 16980692, 17069900, 16895967, 26777132, 20554521, 25062251, 10430017, 21102411, 22624858, 18174172, 16280322
Leads to: step 3

(3) PEX3:PEX19:class I PMP dissociates
Equation: PEX3:PEX19:class I PMP [peroxisomal membrane] -> PEX3 [peroxisomal membrane] + PEX19 {S-farnesyl-L-cysteine at 296} [cytosol] + Class I Peroxisomal Membrane Proteins [peroxisomal membrane]
PMID: 20531392, 15007061, 25517356, 17069900, 16280322

Participating genes (19): Abcd1, Abcd2, Abcd3, Acbd5, Aldh3a2, Atad1, B2GUZ4, Fis1, Gdap1, Pex11b, Pex12, Pex13, Pex14, Pex16, Pex19, Pex2, Pex3, Pxmp2, Pxmp4